LPS core biosynthesis in Sphingobacterium haloxyli

Class: Bacterial outer membrane biogenesis. Proteins placed by automatic annotation (unreviewed entries).

Member: lipid IVA 3-deoxy-D-manno-octulosonic acid transferase (EC 2.4.99.12). Genes: C5745_01895 (A0A2S9J9B9)
  lipid IVA (E. coli) + CMP-3-deoxy-beta-D-manno-octulosonate = alpha-Kdo-(2->6)-lipid IVA (E. coli) + CMP + H(+) [RHEA:28066]
